Biotin biosynthesis in Sarcina JB2

Genome GCF_015708635.1 (Clostridia); 3 of 8 orthologous groups present.

- UbiE, Ubiquinone/menaquinone biosynthesis C-methylase UbiE/MenG (COG2226): HH195_RS01350 (WP_196371301.1, 197 aa), HH195_RS03245 (WP_196371555.1, 240 aa), HH195_RS06415 (WP_196370290.1, 243 aa), HH195_RS10775 (WP_195925864.1, 207 aa), HH195_RS11005 (WP_055259027.1, 209 aa)
- BioB, Biotin synthase (COG0502; EC 2.8.1.6): HH195_RS00455 (WP_196371189.1, 316 aa), HH195_RS05700 (WP_196370127.1, 352 aa)
- BirA2, Biotin-protein ligase (COG0340; EC 6.3.4.15): HH195_RS05970 (WP_196370174.1, 271 aa)
Not found in this genome: CypX (COG2124), BioW (COG1424), BioF (COG0156), BioA (COG0161), BioD (COG0132)
